Organism: Rattus norvegicus

Receptors in cell-cell communication lists:
1. Adgrg6: listed by ConnectomeDB2025; inferred from the human pair; PMID 25118328
2. Ddr1 (Epithelial discoidin domain-containing receptor 1): listed by ConnectomeDB2025; inferred from the human pair; PMID 9659900
3. Ddr2: listed by ConnectomeDB2025; inferred from the human pair; PMID 9659900
4. Itga1 (Integrin alpha-1): listed by ConnectomeDB2025; inferred from the human pair; PMID 8223488
5. Itga2: listed by ConnectomeDB2025; inferred from the human pair; PMID 10381815, 33026975
6. Itgb1 (Integrin beta-1): listed by ConnectomeDB2025; inferred from the human pair; PMID 10381815, 8223488
7. Itgb8: listed by ConnectomeDB2025; inferred from the human pair; PMID 7542940

Ligand: Col4a1